AGORA2 Paeniclostridium sordellii JGS444: Alanine and aspartate metabolism
Organism: Paeniclostridium sordellii JGS444
6 reactions and 13 genes.
Reactions are grouped by the subsystem they have in other AGORA2 strains.

1. Alanine Racemase (ALAR), EC 5.1.1.1
   L-alanine ⇌ D-alanine  (cytoplasm)
   Genes: Paeniclostridium_sordellii_JGS444__.RAST.CDS.3424 or Paeniclostridium_sordellii_JGS444__.RAST.CDS.1649

2. D-alanine--D-alanine ligase (EC 6.3.2.4) (ALAALA)
   2 D-alanine + ATP → ADP + D-Alanyl-D-alanine + H+ + phosphate  (cytoplasm)

3. asparagine synthetase (ASNS2), EC 6.3.1.1
   L-aspartate + ATP + Ammonium → AMP + L-asparagine + H+ + Diphosphate  (cytoplasm)
   Genes: Paeniclostridium_sordellii_JGS444__.RAST.CDS.2619

4. L-Asparagine Amidohydrolase / Cyanoamino Acid Metabolism / Nitrogen Metabolism Ec:3.5.1.1 Ec:3.5.1.38 (r0127)
   L-asparagine + H2O → L-aspartate + Ammonium  (cytoplasm)
   Genes: Paeniclostridium_sordellii_JGS444__.RAST.CDS.2911

5. L-aspartase (ASPT), EC 4.3.1.1
   L-aspartate → Fumarate + Ammonium  (cytoplasm)

6. Aspartate Transaminase (ASPTA), EC 2.6.1.1
   2-Oxoglutarate + L-aspartate ⇌ L-glutamate + Oxaloacetate  (cytoplasm)
   Genes: Paeniclostridium_sordellii_JGS444__.RAST.CDS.359 or Paeniclostridium_sordellii_JGS444__.RAST.CDS.2428 or Paeniclostridium_sordellii_JGS444__.RAST.CDS.1962 or Paeniclostridium_sordellii_JGS444__.RAST.CDS.2140 or Paeniclostridium_sordellii_JGS444__.RAST.CDS.3350 or Paeniclostridium_sordellii_JGS444__.RAST.CDS.2290 or Paeniclostridium_sordellii_JGS444__.RAST.CDS.1611 or Paeniclostridium_sordellii_JGS444__.RAST.CDS.2834 or Paeniclostridium_sordellii_JGS444__.RAST.CDS.113